glucosinolate biosynthesis from pentahomomethionine

Organism: Zea mays B97
Source: MaizeGDB_E2P2_B97 E2P2 pathway table (computationally predicted pathway/genome database)

Reaction steps:
1. L-pentahomomethionine + 2 dioxygen + 2 reduced [NADPH-hemoprotein reductase] => (E)-8-(methylthio)octanaldoxime + CO2 + 3 H2O + 2 oxidized [NADPH-hemoprotein reductase] (EC 1.14.14; RXNQT-4312)
   no enzyme is linked to this step in the database
2. (E)-8-(methylthio)octanaldoxime + dioxygen + a reduced [NADPH-hemoprotein reductase] => 1-aci-nitro-8-(methylsulfanyl)octane + H2O + an oxidized [NADPH-hemoprotein reductase] (RXN-11418)
   no enzyme is linked to this step in the database
3. 1-aci-nitro-8-(methylsulfanyl)octane + glutathione => (E)-1-(glutathion-S-yl)-N-hydroxy-ω-(methylsulfanyl)octan-1-imine + H2O (RXN-11426; spontaneous)
4. (E)-1-(glutathion-S-yl)-N-hydroxy-ω-(methylsulfanyl)octan-1-imine + H2O => (E)-1-(L-cysteinylglycin-S-yl)-N-hydroxy-ω-(methylsulfanyl)octan-1-imine + L-glutamate (EC 3.4.19.16; RXN-11434)
   enzyme: glucosinolate gamma-glutamyl hydrolase, encoded by Zm00018ab055670, Zm00018ab102120, Zm00018ab194480, Zm00018ab214630, Zm00018ab225850
5. (E)-1-(L-cysteinylglycin-S-yl)-N-hydroxy-ω-(methylsulfanyl)octan-1-imine + H2O => 8-(methylthio)octyl-thiohydroximate + L-seryl-glycine (EC 4.4.1; RXN-11442)
   no enzyme is linked to this step in the database
6. UDP-α-D-glucose + 8-(methylthio)octyl-thiohydroximate => H+ + 7-(methylthio)heptyldesulfoglucosinolate + UDP (EC 2.4.1.195; RXNQT-4327)
   no enzyme is linked to this step in the database
7. 7-(methylthio)heptyldesulfoglucosinolate + 3'-phosphoadenylyl-sulfate => adenosine 3',5'-bisphosphate + H+ + 7-(methylthio)heptyl-glucosinolate (EC 2.8.2; RXNQT-4332)
   enzyme: enzyme, encoded by Zm00018ab055470
8. 7-(methylthio)heptyl-glucosinolate + dioxygen + NADPH + H+ => 7-(methylsulfinyl)heptyl-glucosinolate + H2O + NADP+ (EC 1.14.13.237; RXNQT-4337)
   enzyme: aliphatic glucosinolate S-oxygenase, encoded by Zm00018ab024170, Zm00018ab024620, Zm00018ab312770

Genes (9): Zm00018ab055670, Zm00018ab102120, Zm00018ab194480, Zm00018ab214630, Zm00018ab225850, Zm00018ab055470, Zm00018ab024170, Zm00018ab024620, Zm00018ab312770

Identifier: PWYQT-4474
Pathway class: Glucosinolate Biosynthesis
Linked pathways: 9-(methylsulfanyl)-2-oxononanoate -> aliphatic glucosinolate biosynthesis, side chain elongation cycle
Evidence in the reference record: experimental
References: PMID 19483696, 20303821, 18799661

Summary (from the reference record of this pathway):
Glucosinolates are nitrogen and sulfur containing secondary metabolites found mainly in the order Capparales, which includes crop plants such as oilseed rape, and the model plant Arabidopsis of the Brassicaceae family. Glucosinolates play an important role in plant defense. They also give the typical sharp taste and odor to many members of the Brassicaceae family such as mustard. Glucosinolates are derived from amino acids including methionine, phenylalanine and tyrosine, or tryptophan and are grouped into aliphatic, aromatic, and indolic glucosinolates, respectively. Most of our knowledge on glucosinolate metabolism came from studies in Arabidopsis. Arabidopsis accumulates over 30 different glucosinolates, of which the majority are aliphatic glucosinolates derived from chain elongated methionine (range from homomethionine to hexahomomethionine) (compare aliphatic glucosinolate biosynthesis, side chain elongation cycle). The profile of these glucosinolates varies a lot among Arabidopsis ecotypes, a result of allelic variation of the genes involved in glucosinolate biosynthesis. The conversion of aldoxime to thiohydroximate in glucosinolate biosynthesis involves the incorporation of reduced sulfur. Cysteine was previously suggested to be the sulfur-donor. Recent evidence indicates, however, glutathione is more likely to be the sulfur-donating molecule [PMID 19483696].
